UMP biosynthesis via de novo pathway in Muriicola jejuensis

Class: Pyrimidine metabolism. Proteins placed by automatic annotation (unreviewed entries).

Sub-pathway: (S)-dihydroorotate from bicarbonate
Step 1 of 3: carbamoyl-phosphate synthase (glutamine-hydrolyzing) (EC 6.3.5.5); glutaminase (EC 3.5.1.2). Genes: carA (GWK09_08425, A0A6P0UF72)
  hydrogencarbonate + L-glutamine + 2 ATP + H2O = carbamoyl phosphate + L-glutamate + 2 ADP + phosphate + 2 H(+) [RHEA:18633]
  L-glutamine + H2O = L-glutamate + NH4(+) [RHEA:15889]
Step 2 of 3: aspartate carbamoyltransferase (EC 2.1.3.2). Genes: pyrB (GWK09_00360, A0A6P0UFS3)
  carbamoyl phosphate + L-aspartate = N-carbamoyl-L-aspartate + phosphate + H(+) [RHEA:20013]

Sub-pathway: orotate from (S)-dihydroorotate (quinone route)
Step 1 of 1: dihydroorotate dehydrogenase (quinone) (EC 1.3.5.2). Genes: pyrD (GWK09_09365, A0A6P0UHW7)
  (S)-dihydroorotate + a quinone = orotate + a quinol [RHEA:30187]

Sub-pathway: UMP from orotate
Step 1 of 2: orotate phosphoribosyltransferase (EC 2.4.2.10). Genes: pyrE (GWK09_01805, A0A6P0UGI6)
  orotidine 5'-phosphate + diphosphate = orotate + 5-phospho-alpha-D-ribose 1-diphosphate [RHEA:10380]
Step 2 of 2: orotidine-5'-phosphate decarboxylase (EC 4.1.1.23). Genes: pyrF (GWK09_09130, A0A6P0UKC9)
  orotidine 5'-phosphate + H(+) = UMP + CO2 [RHEA:11596]
